NAD(+) biosynthesis in Vibrio hangzhouensis

Class: Cofactor biosynthesis. Proteins placed by automatic annotation (unreviewed entries).

Sub-pathway: iminoaspartate from L-aspartate (oxidase route)
Step 1 of 1: L-aspartate oxidase (EC 1.4.3.16). Genes: SAMN04488244_12618 (A0A1H6BUT2)
  L-aspartate + O2 = iminosuccinate + H2O2 [RHEA:25876]

Sub-pathway: nicotinate D-ribonucleotide from nicotinate
Step 1 of 1: nicotinate phosphoribosyltransferase (EC 6.3.4.21). Genes: pncB (SAMN04488244_106186, A0A1H5X441)
  5-phospho-alpha-D-ribose 1-diphosphate + nicotinate + ATP + H2O = nicotinate beta-D-ribonucleotide + ADP + phosphate + diphosphate [RHEA:36163]

Sub-pathway: deamido-NAD(+) from nicotinate D-ribonucleotide
Step 1 of 1: nicotinate-nucleotide adenylyltransferase (EC 2.7.7.18). Genes: SAMN04488244_10486 (A0A1H5V7U0)
  nicotinate beta-D-ribonucleotide + ATP + H(+) = deamido-NAD(+) + diphosphate [RHEA:22860]

Sub-pathway: NAD(+) from deamido-NAD(+) (ammonia route)
Step 1 of 1: NAD(+) synthase (EC 6.3.1.5). Genes: nadE (SAMN04488244_10487, A0A1H5V7A6)
  deamido-NAD(+) + NH4(+) + ATP = AMP + diphosphate + NAD(+) + H(+) [RHEA:21188]

Sub-pathway: quinolinate from iminoaspartate
Step 1 of 1: quinolinate synthase (EC 2.5.1.72). Genes: nadA (SAMN04488244_113120, A0A1H6A2R6)
  iminosuccinate + dihydroxyacetone phosphate = quinolinate + phosphate + 2 H2O + H(+) [RHEA:25888]

Not placed at a step:
Other members. Genes: SAMN04488244_10718 (A0A1H5XFH5)
